# Alteromonas macleodii Te101

Carbohydrate-active enzymes of this genome, by CAZy family (locus or protein name [GenBank protein]).
Taxonomy ID: 28108
Lineage: cellular organisms; Bacteria; Pseudomonadati; Pseudomonadota; Gammaproteobacteria; Alteromonadales; Alteromonadaceae; Alteromonas/Salinimonas group; Alteromonas
Glycoside Hydrolases (GH) in 44 proteins; GlycosylTransferases (GT) in 39 proteins; Polysaccharide Lyases (PL) in 8 proteins; Carbohydrate Esterases (CE) in 7 proteins; Carbohydrate-Binding Modules (CBM) in 10 proteins

GH1 (2): TE101_18620 [AUI84174.1]; TE101_19900 [AUI84408.1]
GH2 (1): TE101_01100 (LacZ) [AUI80979.1]
GH3 (3): TE101_07845 [AUI84527.1]; TE101_02370 [AUI81209.1]; TE101_18610 [AUI84172.1]
GH8 (1): TE101_16675 [AUI83816.1]
GH13 (10): TE101_12160 [AUI83002.1]; TE101_09595 [AUI82524.1]; TE101_12620 [AUI83087.1]; TE101_04080 (fragment) [AUI81519.1]; TE101_11210 [AUI84560.1]; TE101_10735 [AUI82738.1]; TE101_04075 (fragment) [AUI81518.1]; TE101_18180 [AUI84089.1]; TE101_09580 [AUI82521.1]; TE101_09585 [AUI82522.1]
GH16 (1): TE101_18590 [AUI84168.1]
GH20 (1): TE101_14555 [AUI83428.1]
GH23 (2): TE101_02585 [AUI81248.1]; TE101_04805 [AUI81654.1]
GH23+CBM50+CBM50+CBM50 (1): TE101_12090 [AUI82988.1]
GH28 (2): TE101_14300 [AUI83382.1]; TE101_11925 [AUI82958.1]
GH31 (2): TE101_19290 [AUI84297.1]; TE101_18570 [AUI84164.1]
GH36 (1): TE101_00915 [AUI80942.1]
GH37 (1): TE101_01475 [AUI81046.1]
GH73 (1): TE101_04935 [AUI81678.1]
GH77 (1): TE101_11740 [AUI82922.1]
GH97 (1): TE101_13965 [AUI83323.1]
GH103 (2): TE101_01740 [AUI81094.1]; TE101_12540 [AUI83071.1]
GH105 (1): TE101_11920 [AUI82957.1]
GH171 (1): TE101_02380 [AUI81211.1]
GH186 (1): TE101_19415 [AUI84320.1]
GHnc (5): TE101_19250 [AUI84289.1]; TE101_05745 [AUI81827.1]; TE101_10310 [AUI82662.1]; TE101_09040 [AUI82421.1]; TE101_08325 [AUI82290.1]
GT1 (1): TE101_00770 [AUI80916.1]
GT2 (12): TE101_13740 [AUI83280.1]; TE101_07745 [AUI82185.1]; TE101_07755 [AUI82187.1]; TE101_17320 [AUI83929.1]; TE101_16685 [AUI83818.1]; TE101_04110 [AUI81524.1]; TE101_17260 [AUI83917.1]; TE101_07795 [AUI82194.1]; TE101_04590 [AUI81613.1]; TE101_17310 [AUI83927.1]; TE101_04585 [AUI81612.1]; TE101_19410 [AUI84319.1]
GT2+GT4 (1): TE101_17305 [AUI83926.1]
GT4 (10): TE101_15335 [AUI83569.1]; TE101_07740 [AUI82184.1]; TE101_13825 [AUI83297.1]; TE101_13730 [AUI83278.1]; TE101_13765 [AUI83285.1]; TE101_07730 [AUI82182.1]; TE101_13745 [AUI83281.1]; TE101_01670 [AUI81080.1]; TE101_07780 [AUI82191.1]; TE101_17325 [AUI83930.1]
GT5 (1): TE101_01115 [AUI80982.1]
GT19 (1): TE101_04755 [AUI81644.1]
GT28 (1): TE101_14875 [AUI83487.1]
GT30 (1): TE101_01675 [AUI81081.1]
GT35 (1): TE101_07320 [AUI82105.1]
GT51 (2): TE101_01950 [AUI81132.1]; TE101_01745 [AUI81095.1]
GT81 (1): TE101_10730 [AUI82737.1]
GT119 (2): TE101_14880 [AUI83488.1]; TE101_09045 [AUI84539.1]
GT121 (1): TE101_13795 [AUI83291.1]
GTnc (3): TE101_07915 [AUI82216.1]; TE101_11825 [AUI82939.1]; TE101_05005 [AUI81692.1]
PL1 (2): TE101_19105 [AUI84264.1]; TE101_04215 [AUI81542.1]
PL6 (2): TE101_04390 [AUI81574.1]; TE101_04435 [AUI81582.1]
PL7 (1): TE101_04440 [AUI81583.1]
PL17 (1): TE101_04395 [AUI81575.1]
CE4 (1): TE101_07520 [AUI82142.1]
CE8 (1): TE101_11930 [AUI82959.1]
CE8+PL1 (1): TE101_19115 [AUI84266.1]
CE9 (2): TE101_14540 [AUI83425.1]; TE101_04170 [AUI81533.1]
CE11 (1): TE101_14845 [AUI83481.1]
CE12 (1): TE101_11910 [AUI82955.1]
CBM32+PL7 (1): TE101_04425 [AUI81581.1]
CBM41+CBM48+GH13 (1): TE101_09560 [AUI84544.1]
CBM48+GH13 (2): TE101_11730 [AUI82920.1]; TE101_11735 [AUI82921.1]
CBM50 (3): TE101_18365 [AUI84125.1]; TE101_00105 [AUI80796.1]; TE101_02650 [AUI81261.1]
CBMnc (1): TE101_19255 [AUI84290.1]